EMBL GEMs Xenorhabdus japonica DSM 16522: Glycine and Serine Metabolism
Organism: Xenorhabdus japonica DSM 16522
11 reactions and 13 genes.
The model file names no subsystems; reactions are grouped by the subsystem or pathway that their identifiers have in BiGG, VMH, KEGG or MetaCyc, so a group may be only a fragment of its pathway.

reaction | equation | compartment | EC | gene rule | PMID
D-serine dehydrogenase | NADP+ + D-Serine <-> 2-Aminomalonate semialdehyde + H+ + NADPH | cytosol | - | WP_092520353.1 | -
L-serine dehydrogenase | NADP+ + L-Serine <-> 2-Aminomalonate semialdehyde + H+ + NADPH | cytosol | 1.1.1.276 | WP_092518517.1 or WP_092520353.1 | -
Glycerate kinase | ATP + (R)-Glycerate -> D-Glycerate 2-phosphate + ADP + H+ | cytosol | 2.7.1.31 | WP_092518385.1 | -
Phosphoglycerate dehydrogenase | 3-Phospho-D-glycerate + NAD+ -> 3-Phosphohydroxypyruvate + H+ + NADH | cytosol | 1.1.1.95 | WP_092519965.1 | -
Phosphoserine transaminase | 3-Phosphohydroxypyruvate + L-Glutamate -> 2-Oxoglutarate + O-Phospho-L-serine | cytosol | 2.6.1.52 | WP_092518912.1 | -
Phosphoserine phosphatase (L-serine) | H2O + O-Phospho-L-serine -> Phosphate + L-Serine | cytosol | 3.1.3.3 | WP_092517142.1 or WP_092519821.1 | -
Glycine hydroxymethyltransferase, reversible | L-Serine + 5,6,7,8-Tetrahydrofolate <-> Glycine + H2O + 5,10-Methylenetetrahydrofolate | cytosol | 2.1.2.1 | WP_092519092.1 | -
Glycine C-acetyltransferase | Acetyl-CoA + Glycine <-> L-2-Amino-3-oxobutanoate + CoA | cytosol | 2.3.1.37 | WP_092521111.1 | -
L-serine deaminase | L-Serine -> Ammonium + Pyruvate | cytosol | 4.3.1.19 | WP_092516680.1 or WP_092517409.1 | -
Phospho-L-serine phosphatase (periplasmic) | H2O + O-Phospho-L-serine -> Phosphate + L-Serine | periplasm | 3.1.3.3 | WP_092518939.1 | -
L-threonine dehydrogenase | NAD+ + L-Threonine -> L-2-Amino-3-oxobutanoate + H+ + NADH | cytosol | 1.1.1.103 | WP_092521109.1 | -

Genes: WP_092520353.1, WP_092519092.1, WP_092521111.1, WP_092518385.1, WP_092518517.1, WP_092519965.1, WP_092518912.1, WP_092517142.1, WP_092519821.1, WP_092518939.1, WP_092516680.1, WP_092517409.1, WP_092521109.1